# Glutathione metabolism - Mobiluncus curtisii
KEGG pathway mcu00480
Organism: Mobiluncus curtisii (Prokaryotes > Bacteria > Actinomycetota > Mobiluncus)
Derived from the reference map by orthology, which does not show that the pathway is active here.
Class: Metabolism > Metabolism of other amino acids

## Reactions
  Cys-Gly => Glycine + L-Cysteine. Cys-Gly + H2O <=> L-Cysteine + Glycine (R00899, EC 3.4.11.1, 3.4.11.2). Catalysed by leucyl aminopeptidase: HMPREF0573_11607; aminopeptidase N: pepN (HMPREF0573_10188).
  R-S-Cysteinylglycine => S-Substituted L-cysteine + Glycine. R-S-Cysteinylglycine + H2O <=> S-Substituted L-cysteine + Glycine (R04951, EC 3.4.11.1, 3.4.11.2). Catalysed by leucyl aminopeptidase: HMPREF0573_11607; aminopeptidase N: pepN.
  NADP+ => NADPH. Isocitrate + NADP+ <=> 2-Oxoglutarate + CO2 + NADPH + H+ (R00267, EC 1.1.1.42). Catalysed by isocitrate dehydrogenase: HMPREF0573_10107.
  NADP+ => NADPH. 6-Phospho-D-gluconate + NADP+ <=> D-Ribulose 5-phosphate + CO2 + NADPH + H+ (R01528, EC 1.1.1.44). Catalysed by 6-phosphogluconate dehydrogenase: gnd (HMPREF0573_10630).
